Organism: Pseudomonas corrugata. Proteins placed by automatic annotation (unreviewed entries).

Sub-pathway: protein N(6)-(lipoyl)lysine from octanoyl-[acyl-carrier-protein]
Step 1 of 2: lipoyl(octanoyl) transferase (EC 2.3.1.181). Genes: lipB (ALQ77_04450, A0A3M3ESG7)
  octanoyl-[ACP] + L-lysyl-[protein] = N(6)-octanoyl-L-lysyl-[protein] + holo-[ACP] + H(+) [RHEA:17665]
Step 2 of 2: lipoyl synthase (EC 2.8.1.8). Genes: lipA (ALQ77_04451, A0A3M3ETK0)
  [[Fe-S] cluster scaffold protein carrying a second [4Fe-4S](2+) cluster] + N(6)-octanoyl-L-lysyl-[protein] + 2 oxidized [2Fe-2S]-[ferredoxin] + 2 S-adenosyl-L-methionine + 4 H(+) = [[Fe-S] cluster scaffold protein] + N(6)-[(R)-dihydrolipoyl]-L-lysyl-[protein] + 4 Fe(3+) + 2 hydrogen sulfide + 2 5'-deoxyadenosine + 2 L-methionine + 2 reduced [2Fe-2S]-[ferredoxin] [RHEA:16585]

Pathway: protein lipoylation via endogenous pathway (protein modification) in Pseudomonas corrugata.
